Propanoate degradation in Mycolicibacterium chlorophenolicum

Class: Organic acid metabolism. Proteins placed by automatic annotation (unreviewed entries).

Member: aconitate hydratase (EC 4.2.1.3); 2-methylisocitrate dehydratase (EC 4.2.1.99). Genes: acnA (MCHLDSM_01918, A0A0J6W8T0)
  citrate = D-threo-isocitrate [RHEA:10336]
  (2S,3R)-3-hydroxybutane-1,2,3-tricarboxylate = 2-methyl-cis-aconitate + H2O [RHEA:17941]
Member: 2-methylisocitrate dehydratase (EC 4.2.1.99). Genes: leuC (MCHLDSM_02500, A0A0J6WAA3)
  (2S,3R)-3-hydroxybutane-1,2,3-tricarboxylate = 2-methyl-cis-aconitate + H2O [RHEA:17941]
